Organism: Zea mays CML52
Source: MaizeGDB_E2P2_CML52 E2P2 pathway table (computationally predicted pathway/genome database)

Steps:
1. L-tryptophan + dioxygen + NADPH => N-hydroxy-L-tryptophan + NADP+ + H2O
   no enzyme is linked to this step in the database
2. N-hydroxy-L-tryptophan + dioxygen + NADPH + H+ => N,N-dihydroxy-L-tryptophan + NADP+ + H2O
   no enzyme is linked to this step in the database
3. H+ + N,N-dihydroxy-L-tryptophan => (E)-indol-3-ylacetaldoxime + CO2 + H2O (spontaneous)
4. (E)-indol-3-ylacetaldoxime + a reduced [NADPH-hemoprotein reductase] + dioxygen => 1-aci-nitro-2-(1H-indol-3-yl)ethane + an oxidized [NADPH-hemoprotein reductase] + H2O
   no enzyme is linked to this step in the database
5. 1-aci-nitro-2-(1H-indol-3-yl)ethane + glutathione => (E)-1-(glutathione-S-yl)-2-(1H-indol-3-yl)-acetohydroximate + H2O (spontaneous)
6. (E)-1-(glutathione-S-yl)-2-(1H-indol-3-yl)-acetohydroximate + H2O => (E)-1-(glycylcystein-S-yl)-2-(1H-indol-3-yl)-acetohydroximate + L-glutamate (EC 3.4.19)
   enzyme: enzyme, encoded by Zm00019ab010330, Zm00019ab052050, Zm00019ab096790, Zm00019ab196810, Zm00019ab207290
7. (E)-1-(glycylcystein-S-yl)-2-(1H-indol-3-yl)-acetohydroximate + H2O => H+ + (E)-2-(1H-indol-3-yl)-1-thioacetohydroximate + L-seryl-glycine (EC 4.4.1)
   no enzyme is linked to this step in the database
8. UDP-α-D-glucose + (E)-2-(1H-indol-3-yl)-1-thioacetohydroximate => indolylmethyl-desulfoglucosinolate + UDP (EC 2.4.1.195)
   no enzyme is linked to this step in the database
9. indolylmethyl-desulfoglucosinolate + 3'-phosphoadenylyl-sulfate => adenosine 3',5'-bisphosphate + H+ + glucobrassicin (EC 2.8.2.24)
   enzyme: aromatic desulfoglucosinolate sulfotransferase, encoded by Zm00019ab051810, Zm00019ab051820
10. glucobrassicin + dioxygen + NADPH + H+ => 4-hydroxyglucobrassicin + NADP+ + H2O (EC 1.14.13)
   no enzyme is linked to this step in the database
11. S-adenosyl-L-methionine + 4-hydroxyglucobrassicin => 4-methyoxyglucobrassicin + S-adenosyl-L-homocysteine + H+ (EC 2.1.1)
   no enzyme is linked to this step in the database
12. glucobrassicin + dioxygen + NADPH + H+ => 1-hydroxy-glucobrassicin + NADP+ + H2O (EC 1.14.13)
   no enzyme is linked to this step in the database
   follows step 9
13. S-adenosyl-L-methionine + 1-hydroxy-glucobrassicin => neoglucobrassicin + S-adenosyl-L-homocysteine + H+ (EC 2.1.1)
   no enzyme is linked to this step in the database

Genes (7): Zm00019ab010330, Zm00019ab052050, Zm00019ab096790, Zm00019ab196810, Zm00019ab207290, Zm00019ab051810, Zm00019ab051820

Pathway name: glucosinolate biosynthesis from tryptophan

Identifier: PWY-601
Synonyms: indolylmethyl glucosinolate biosynthesis
Pathway class: Glucosinolate Biosynthesis
Evidence in the reference record: experimental
References: PMID 12049923, 12464638, 10681464, 10922360, 12970475, 19483696, 20303821

Summary (from the reference record of this pathway):
Glucosinolates are secondary metabolites in the order of Capparales that includes families such as Brassicaceae. Glucosinolates are stored in the vacuole and come into contact with the enzyme myrosinase upon breakage of the cell. Myrosinase de-glucosylates the glucosinolates which causes them to re-arrange into nitriles, isothiocyanates and thiocyanates. The precise product that is formed depends on the glucosinolate and whether an epithiospecifier protein is present. The breakdown products give the typical sharp taste and odor to many of the members of brassicaceae that are used as spices such as raddish and mustard. Arabidopsis has been shown to accumulate at least 23 different glucosinolates; they accumulate in both seeds and leaves. Glucosinolates are grouped into aliphatic, aromatic, and indolic glucosinolates, depending on whether they are derived from methionine, phenylalanine and tyrosine, or tryptophan. For an excellent review, see [PMID 12049923]. Indolylmethyl glucosinolates are found mainly in leaves. The conversion of aldoxime to thiohydroximate in glucosinolate biosynthesis involves the incorporation of reduced sulfur. Cysteine was previously suggested to be the sulfur-donor. Recent evidence indicates, however, glutathione is more likely to be the sulfur-donating molecule [PMID 19483696].
